Dedd
Organism: Mus musculus (translated from human by orthology)
Evidence: text mining, prediction, high-throughput screens or automatic expansion of pathway diagrams; not curated as such by hand
Identifier: Q9Z1L3
Protein name: Death effector domain-containing protein

Text-mined or predicted regulation:
1. Transcription factors without a cited paper, each regulates transcription of Dedd: Ctcf, Ets1, Fos, Spi1, Stat1, Tfap2c [PAZAR, DoRothEA confidence D]; Yy1 [ENCODE-proximal]